EMBL GEMs Helcococcus sueciensis DSM 17243: genome-scale metabolic model of Helcococcus sueciensis DSM 17243
Built automatically with CarveMe from the RefSeq genome (Machado et al. 2018, PMID 30192979).

The model has 952 reactions, 754 metabolites and 283 genes. Metabolites by compartment: cytosol 511, extracellular space 128, periplasm 115.
The model file names no subsystems; reactions are grouped by the subsystem or pathway that their identifiers have in BiGG, VMH, KEGG or MetaCyc, so a group may be only a fragment of its pathway.

Subsystems (reactions, genes):
- Exchange and demand reactions: 128, 0
- Glycerophospholipid metabolism: 86, 9
- Nucleotide Salvage Pathway: 83, 28
- Alternate Carbon Metabolism: 71, 41
- Transport: 71, 50
- Transport, Inner Membrane: 69, 18
- Cofactor and Prosthetic Group Biosynthesis: 55, 29
- Cell Envelope Biosynthesis: 50, 18
- Transport, Outer Membrane Porin: 35, 0
- Transport, extracellular: 26, 5
- Purine and Pyrimidine Biosynthesis: 20, 15
- Glycolysis / Gluconeogenesis: 20, 21
- Inorganic Ion Transport and Metabolism: 17, 5
- Membrane Lipid Metabolism: 11, 0
- Reactions with no subsystem: 10, 4
- Pentose phosphate pathway: 10, 11
- Methionine Metabolism: 9, 3
- Membrane Metabolism: 9, 0
- Nucleotides and nucleic acids: 8, 3
- Pyruvate metabolism: 8, 6
- Threonine and Lysine Metabolism: 8, 2
- Arginine and proline metabolism: 7, 4
- Murein Recycling: 6, 4
- Folate Metabolism: 6, 6
- Sterol Biosynthesis: 6, 3
- Fatty acid synthesis: 6, 0
- NAD Metabolism: 6, 5
- Cysteine Metabolism: 5, 4
- Glycine and Serine Metabolism: 5, 3
- Alanine and Aspartate Metabolism: 4, 3
- Methylglyoxal Metabolism: 4, 3
- Oxidative Phosphorylation: 4, 3
- Pyrimidine metabolism: 4, 3
- Tyrosine metabolism: 3, 1
- 4 hydroxyphenylacetate catabolism: 3, 0
- Galactose metabolism: 3, 2
- Nucleotide Metabolism: 3, 3
- Citric Acid Cycle: 3, 0
- Nitrogen metabolism: 3, 2
- Butanoate metabolism: 3, 1
- Fatty Acid Metabolism: 3, 0
- Energy Metabolism: 3, 3
- Murein Biosynthesis: 3, 3
- Amino acids and related molecules: 3, 1
- Transport, Outer Membrane: 2, 0
- Vitamins and Cofactor Biosynthesis: 2, 2
- TCA cycle: 2, 1
- Aromatic Compound degradation: 2, 0
- Starch and sucrose metabolism: 2, 3
- Polyprenyl Metabolism: 2, 1
- Carbohydrates and related molecules: 2, 1
- Biomass and maintenance functions: 2, 3
- Gluconeogenesis: 2, 0
- Pentose and glucuronate interconversions: 2, 0
- Glycine, serine, alanine, and threonine metabolism: 2, 2
- Alternate Carbon, Butanediol Metabolism: 1, 4
- Nucleotides: 1, 1
- Purine metabolism (De novo): 1, 2
- Amino Acid Metabolism: 1, 2
- Glycerolipid metabolism: 1, 1
- 1 2 Propanediol Catabolism: 1, 0
- Purine metabolism: 1, 0
- ARG transport: 1, 0
- Alternate Carbon and Nitrogen source, Amines and Polyamines Metabolism: 1, 0
- Cellulose Metabolism: 1, 0
- Other Amino Acid Metabolism: 1, 1
- Lysine biosynthesis: 1, 0
- Fructose and mannose metabolism: 1, 1
- Phosphate and sulfur: 1, 0
- Membrane bioenergetics: 1, 1
- Glutamate metabolism: 1, 0
- Nicotinate and nicotinamide metabolism: 1, 1
- Sulfur metabolism: 1, 0
- Anaplerotic Reactions: 1, 1
- Central Metabolism: 1, 1
- Respiration: 1, 0
- Histidine metabolism: 1, 1
- Starch metabolism: 1, 1
- Vitamin B6 metabolism: 1, 0
- ATP-driven transport: 1, 0
- Raffinose Metabolism: 1, 1
- Glycogen and sucrose metabolism: 1, 0
- Oxidoreduction of electron transfer metabolites: 1, 0
- Nucleotide interconversion: 1, 0
- Thiamine metabolism: 1, 0

Biomass reaction Biomass reaction: 0.000215957 10-Formyltetrahydrofolate + 0.497466 L-Alanine + 0.000215957 S-Adenosyl-L-methionine + 0.286451 L-Arginine + 0.233442 L-Asparagine + 0.233442 L-Aspartate + 52.4155 ATP + 0.00504062 Calcium + 0.00504062 Chloride + 0.000557809 Coenzyme A + 9.68419e-05 Co2+ + 0.129292 CTP + 0.000686609 Cu2+ + 0.0886878 L-Cysteine + 0.0253397 DATP + 0.0261638 DCTP + 0.0261638 DGTP + 0.0253397 DTTP + 0.000215957 Flavin adenine dinucleotide oxidized + 0.00650293 Fe2+ + 0.00756142 Fe3+ + 0.254849 L-Glutamine + 0.254849 L-Glutamate + 0.59329 Glycine + 0.208303 GTP + 47.0666 H2O + 0.0917461 L-Histidine + 0.281354 L-Isoleucine + 0.189029 Potassium + 0.436303 L-Leucine + 0.332324 L-Lysine + 0.148832 L-Methionine + 0.00840103 Magnesium + 0.000215957 5,10-Methylenetetrahydrofolate + 0.000669178 Mn2+ + 9.68419e-05 Menaquinol 8 + 0.00177318 Nicotinamide adenine dinucleotide + 0.000432883 Nicotinamide adenine dinucleotide phosphate + 0.179414 L-Phenylalanine + 0.214074 L-Proline + 0.000215957 Pyridoxal 5'-phosphate + 0.000215957 Riboflavin + 0.208977 L-Serine + 0.004201 Sulfate + 0.000215957 5,6,7,8-Tetrahydrofolate + 0.000215957 Thiamine diphosphate + 0.245675 L-Threonine + 0.0550478 L-Tryptophan + 0.133541 L-Tyrosine + 0.0968419 Undecaprenyl-diphospho-N-acetylmuramoyl-(N-acetylglucosamine)-L-ala-D-glu-meso-2,6-diaminopimeloyl-D-ala-D-ala + 0.139553 UTP + 0.409798 L-Valine + 0.000330231 Zinc => 52.2462 ADP + 52.2462 H+ + 52.242 Phosphate + 0.749462 Diphosphate